MapMan bin: Protein modification > glycosylation > N-linked glycosylation > complex N-glycan maturation > class-II glucosidase II heterodimer
Species: Zea mays
Database: MapMan bin assignment (PLAZA 5.0)
Identifier: 18.1.1.6.2
Parent bin: Protein modification > glycosylation > N-linked glycosylation > complex N-glycan maturation
Child terms with annotated genes: Protein modification > glycosylation > N-linked glycosylation > complex N-glycan maturation > class-II glucosidase II heterodimer > subunit alpha (2); Protein modification > glycosylation > N-linked glycosylation > complex N-glycan maturation > class-II glucosidase II heterodimer > subunit beta (2)

Protein modification > glycosylation > N-linked glycosylation > complex N-glycan maturation > class-II glucosidase II heterodimer > subunit alpha (2):
LOC100383593, LOC100279293

Protein modification > glycosylation > N-linked glycosylation > complex N-glycan maturation > class-II glucosidase II heterodimer > subunit beta (2):
LOC100279534, LOC100279808
